Organism: Solanum lycopersicum
Source: MapMan bin assignment (MapMan store resource 539)

Hydroxymethyltransferase (3):
LOC101250548, LOC101256090, LOC101259725

MapMan bin: Amino acid metabolism > serine group amino acid biosynthesis > glycine
Identifier: 4.4.3
Parent bin: Amino acid metabolism > serine group amino acid biosynthesis
Child terms with annotated genes: Amino acid metabolism > serine group amino acid biosynthesis > glycine > serine hydroxymethyltransferase (SHM) (3)
